# KCT2
Organism: Homo sapiens
Evidence: text mining, prediction, high-throughput screens or automatic expansion of pathway diagrams; not curated as such by hand
Identifier: Q8NC54
Protein name: Keratinocyte-associated transmembrane protein 2

Text-mined or predicted regulation:
Transcription factors without a cited paper, each regulates transcription of KCT2: CEBPA, CTCF, EGR1, ESR1, ETS1, FOXA1, FOXP1, HNF4A, TAL1, TFAP2C, ZNF263 [PAZAR, DoRothEA confidence D]; STAT1 [ARACNe-GTEx, PAZAR, DoRothEA confidence D]